Chromatin organisation > nucleosome remodeling > INO80 chromatin remodeling complex > component IES2
Vaccinium macrocarpon, MapMan bin assignment (PLAZA 5.0)

Identifier: 12.4.3.5
Parent bin: Chromatin organisation > nucleosome remodeling > INO80 chromatin remodeling complex

Genes assigned to this bin (2):
- vmacro01565
- vmacro02397
